TRNA-queuosine biosynthesis in Elstera cyanobacteriorum

Class: tRNA modification. Proteins placed by automatic annotation (unreviewed entries).

Member: preQ1 synthase (EC 1.7.1.13). Genes: queF (CHR90_13705, A0A255XMN3)
  7-aminomethyl-7-carbaguanine + 2 NADP(+) = 7-cyano-7-carbaguanine + 2 NADPH + 3 H(+) [RHEA:13409]
Member: tRNA-guanosine(34) preQ1 transglycosylase (EC 2.4.2.29). Genes: tgt (CHR90_11650, A0A255XR35)
  7-aminomethyl-7-carbaguanine + guanosine(34) in tRNA = 7-aminomethyl-7-carbaguanosine(34) in tRNA + guanine [RHEA:24104]
Member: S-adenosylmethionine:tRNA ribosyltransferase-isomerase (EC 2.4.99.17). Genes: queA (CHR90_11645, A0A255XRB6)
  7-aminomethyl-7-carbaguanosine(34) in tRNA + S-adenosyl-L-methionine = epoxyqueuosine(34) in tRNA + adenine + L-methionine + 2 H(+) [RHEA:32155]
Member: epoxyqueuosine reductase (EC 1.17.99.6). Genes: queG (CHR90_06290, A0A255XRU7)
  epoxyqueuosine(34) in tRNA + AH2 = queuosine(34) in tRNA + A + H2O [RHEA:32159]
